# Quorum sensing - Vreelandella neptunia ATCC BAA-805
KEGG pathway hnp02024
Organism: Vreelandella neptunia ATCC BAA-805 (Prokaryotes > Bacteria > other Gammaproteobacteria > Vreelandella)
Genes are placed on KEGG's reference pathway by orthology. The organism may not use every step.
Class: Cellular Processes > Cellular community - prokaryotes

Interactions and regulation (reference wiring, genes placed by orthology)
* Key: -> activation, -| inhibition, => induced expression, =| repressed expression, --- binding, -+- dissociation, ..> indirect effect, -/- lost interaction, ... state change.
* SR894_01255 [qseC] group (SR894_01255 [qseC], SR894_06215 [qseC], SR894_21095 [qseC], SR894_22305 [qseC]) -> SR894_01250 [qseB] group (SR894_01250 [qseB], SR894_06210 [qseB], SR894_21090 [qseB], SR894_22300 [qseB]); SR894_11985 [kdpE] (phosphorylation)
* SR894_01250 [qseB] group => flhD; flhC
* SR894_15305 [luxS] is linked to R-THMF (relation type not given)

Genes
* SR894_15305: S-ribosylhomocysteine lyase [K07173; EC 4.4.1.21]
* hfq (SR894_07145): RNA chaperone Hfq [K03666]
* SR894_07945: anthranilate synthase component I family protein [K01657; EC 4.1.3.27]
* SR894_07940: aminodeoxychorismate/anthranilate synthase component II [K01658; EC 4.1.3.27]
* SR894_12835: aminodeoxychorismate/anthranilate synthase component II [K01658; EC 4.1.3.27]
* SR894_02175: 3-deoxy-7-phosphoheptulonate synthase [K01626; EC 2.5.1.54]
* SR894_07830: 3-deoxy-7-phosphoheptulonate synthase [K01626; EC 2.5.1.54]
* SR894_18225: PhzF family phenazine biosynthesis protein [K06998; EC 5.3.3.17]
* SR894_01255: ATP-binding protein [K07645; EC 2.7.13.3]
* SR894_06215: ATP-binding protein [K07645; EC 2.7.13.3]
* SR894_21095: ATP-binding protein [K07645; EC 2.7.13.3]
* SR894_22305: ATP-binding protein [K07645; EC 2.7.13.3]
* SR894_01250: response regulator transcription factor [K07666]
* SR894_06210: response regulator [K07666]
* SR894_21090: response regulator transcription factor [K07666]
* SR894_22300: response regulator transcription factor [K07666]
* flhD (SR894_00205): flagellar transcriptional regulator FlhD [K02403]
* flhC (SR894_00210): flagellar transcriptional regulator FlhC [K02402]
* SR894_11985: response regulator transcription factor [K07667]
* SR894_11500: ABC transporter substrate-binding protein [K02055]
* SR894_19180: extracellular solute-binding protein [K02055]
* SR894_01790: ABC transporter permease subunit [K02053]
* SR894_11505: ABC transporter permease [K02053]
* SR894_11510: ABC transporter permease subunit [K02053]
* SR894_19170: ABC transporter permease [K02053]
* SR894_19175: ABC transporter permease [K02054]
* SR894_11515: ABC transporter ATP-binding protein [K02052]
* SR894_19185: ABC transporter ATP-binding protein [K02052]
* SR894_00455: ABC transporter substrate-binding protein [K01999]
* SR894_06440: ABC transporter substrate-binding protein [K01999]
* SR894_08015: ABC transporter substrate-binding protein [K01999]
* SR894_12375: ABC transporter substrate-binding protein [K01999]
* SR894_21505: ABC transporter substrate-binding protein [K01999]
* SR894_21565: ABC transporter substrate-binding protein [K01999]
* SR894_00465: branched-chain amino acid ABC transporter permease [K01997]
* SR894_06435: branched-chain amino acid ABC transporter permease [K01997]
* SR894_08020: branched-chain amino acid ABC transporter permease [K01997]
* SR894_21500: branched-chain amino acid ABC transporter permease [K01997]
* SR894_00460: branched-chain amino acid ABC transporter permease [K01998]
* SR894_06430: branched-chain amino acid ABC transporter permease [K01998]
* SR894_08025: branched-chain amino acid ABC transporter permease [K01998]
* SR894_21495: branched-chain amino acid ABC transporter permease [K01998]
* SR894_00475: ABC transporter ATP-binding protein [K01995]
* SR894_06425: ABC transporter ATP-binding protein [K01995]
* SR894_08005: ABC transporter ATP-binding protein [K01995]
* SR894_21490: ABC transporter ATP-binding protein [K01995]
* SR894_00470: ABC transporter ATP-binding protein [K01996]
* SR894_06420: ABC transporter ATP-binding protein [K01996]
* SR894_08010: ABC transporter ATP-binding protein [K01996]
* SR894_21485: ABC transporter ATP-binding protein [K01996]
* SR894_09805: AMP-binding protein [K01897; EC 6.2.1.3]
* SR894_12565: AMP-binding protein [K01897; EC 6.2.1.3]
* SR894_10300: transcriptional repressor [K09823]
* ribA (SR894_04990): GTP cyclohydrolase II RibA [K01497; EC 3.5.4.25]
* ribA (SR894_20775): GTP cyclohydrolase II [K01497; EC 3.5.4.25]
* SR894_04985: RibD family protein [K11752; EC 3.5.4.26, 1.1.1.193]
* ribD (SR894_06250): bifunctional diaminohydroxyphosphoribosylaminopyrimidine deaminase/5-amino-6-(5-phosphoribosylamino)uracil reductase RibD [K11752; EC 3.5.4.26, 1.1.1.193]
* SR894_00950: ABC transporter substrate-binding protein [K02035]
* SR894_02345: ABC transporter substrate-binding protein [K02035]
* SR894_02830: ABC transporter substrate-binding protein [K02035]
* SR894_05525: ABC transporter substrate-binding protein [K02035]
* SR894_11400: ABC transporter substrate-binding protein [K02035]
* SR894_00955: ABC transporter permease [K02033]
* SR894_02825: ABC transporter permease [K02033]
* SR894_05520: ABC transporter permease [K02033]
* SR894_11405: ABC transporter permease [K02033]
* SR894_00960: ABC transporter permease [K02034]
* SR894_02820: ABC transporter permease [K02034]
* SR894_05515: ABC transporter permease [K02034]
* SR894_11410: ABC transporter permease [K02034]
* SR894_00945: ABC transporter ATP-binding protein [K02031]
* SR894_02815: ABC transporter ATP-binding protein [K02031]
* SR894_05510: ATP-binding cassette domain-containing protein [K02031]
* SR894_11415: ABC transporter ATP-binding protein [K02031]
* SR894_11420: oligopeptide/dipeptide ABC transporter ATP-binding protein [K02032]
* yidC (SR894_22535): membrane protein insertase YidC [K03217]
* secE (SR894_00520): preprotein translocase subunit SecE [K03073]
* secG (SR894_01450): preprotein translocase subunit SecG [K03075]
* secY (SR894_00685): preprotein translocase subunit SecY [K03076]
* yajC (SR894_02735): preprotein translocase subunit YajC [K03210]
* secA (SR894_07560): preprotein translocase subunit SecA [K03070; EC 7.4.2.8]
* ftsY (SR894_01930): signal recognition particle-docking protein FtsY [K03110]
* secB (SR894_22715): protein-export chaperone SecB [K03071]
* ffh (SR894_01780): signal recognition particle protein [K03106; EC 3.6.5.4]
